A KEGG organism pathway
Organism: Pseudomonas tructae (Prokaryotes > Bacteria > other Gammaproteobacteria > Pseudomonas)
Genes are placed on KEGG's reference pathway by orthology. The organism may not use every step.

Reaction sequence 1:
(1) L-Arginine => N2-Succinyl-L-arginine. Succinyl-CoA + L-Arginine <=> CoA + N2-Succinyl-L-arginine (R00832, EC 2.3.1.109). Catalysed by arginine N-succinyltransferase: aruF (EXN22_08890), astA (EXN22_08895).
(2) N2-Succinyl-L-arginine => N2-Succinyl-L-ornithine. N2-Succinyl-L-arginine + 2 H2O <=> N2-Succinyl-L-ornithine + CO2 + 2 Ammonia (R04189, EC 3.5.3.23). Catalysed by succinylarginine dihydrolase: astB (EXN22_08905).
(3) N2-Succinyl-L-ornithine => N-Succinyl-L-glutamate 5-semialdehyde. N2-Succinyl-L-ornithine + 2-Oxoglutarate <=> N-Succinyl-L-glutamate 5-semialdehyde + L-Glutamate (R04217, EC 2.6.1.81). Catalysed by succinylornithine aminotransferase: EXN22_08885.
(4) N-Succinyl-L-glutamate 5-semialdehyde => N-Succinyl-L-glutamate. N-Succinyl-L-glutamate 5-semialdehyde + NAD+ + H2O <=> N-Succinyl-L-glutamate + NADH + H+ (R05049, EC 1.2.1.71). Catalysed by succinylglutamic semialdehyde dehydrogenase: astD (EXN22_08900).
(5) N-Succinyl-L-glutamate => L-Glutamate. N-Succinyl-L-glutamate + H2O <=> L-Glutamate + Succinate (R00411, EC 3.5.1.96). Catalysed by succinylglutamate desuccinylase: astE (EXN22_08915).

Reaction sequence 2:
(1) L-Glutamate => L-Glutamyl 5-phosphate. ATP + L-Glutamate <=> ADP + L-Glutamyl 5-phosphate (R00239, EC 2.7.2.11). Catalysed by glutamate 5-kinase: EXN22_05230.
(2) L-Glutamyl 5-phosphate => L-Glutamate 5-semialdehyde. L-Glutamate 5-semialdehyde + Orthophosphate + NADP+ <=> L-Glutamyl 5-phosphate + NADPH + H+ (R03313, EC 1.2.1.41). Catalysed by glutamate-5-semialdehyde dehydrogenase: EXN22_24310.
(3) L-Glutamate 5-semialdehyde <=> (S)-1-Pyrroline-5-carboxylate. L-Glutamate 5-semialdehyde <=> (S)-1-Pyrroline-5-carboxylate + H2O (R03314). Non-enzymatic.
(4) (S)-1-Pyrroline-5-carboxylate <=> L-Proline. L-Proline + NADP+ <=> (S)-1-Pyrroline-5-carboxylate + NADPH + H+ (R01251, EC 1.5.1.2). Catalysed by pyrroline-5-carboxylate reductase: EXN22_02885.

Reaction sequence 3:
(1) L-Proline => (S)-1-Pyrroline-5-carboxylate. L-Proline + Quinone <=> (S)-1-Pyrroline-5-carboxylate + Hydroquinone (R01253, EC 1.5.5.2). Catalysed by RHH-type transcriptional regulator, proline utilization regulon repressor / proline dehydrogenase / delta 1-pyrroline-5-carboxylate dehydrogenase: putA (EXN22_03755).
(2) (S)-1-Pyrroline-5-carboxylate <=> L-Glutamate 5-semialdehyde. L-Glutamate 5-semialdehyde <=> (S)-1-Pyrroline-5-carboxylate + H2O (R03314). Non-enzymatic.
(3) L-Glutamate 5-semialdehyde => L-Glutamate. L-Glutamate 5-semialdehyde + NADP+ + H2O <=> L-Glutamate + NADPH + H+ (R13148, EC 1.2.1.88). Catalysed by RHH-type transcriptional regulator, proline utilization regulon repressor / proline dehydrogenase / delta 1-pyrroline-5-carboxylate dehydrogenase: putA.

Reaction sequence 4 (genes listed for only part of it):
(1) Putrescine => gamma-L-Glutamylputrescine. Reaction R07414. No gene is listed for this step.
(2) gamma-L-Glutamylputrescine => gamma-Glutamyl-gamma-aminobutyraldehyde. gamma-L-Glutamylputrescine + H2O + Oxygen <=> gamma-Glutamyl-gamma-aminobutyraldehyde + Ammonia + Hydrogen peroxide (R07415, EC 1.4.3.-). Catalysed by gamma-glutamylputrescine oxidase: EXN22_07985, EXN22_08550, EXN22_12240, EXN22_18015, EXN22_00825.
(3) gamma-Glutamyl-gamma-aminobutyraldehyde => 4-(L-gamma-Glutamylamino)butanoate. gamma-Glutamyl-gamma-aminobutyraldehyde + NAD+ + H2O <=> 4-(L-gamma-Glutamylamino)butanoate + NADH + H+ (R07417, EC 1.2.1.99). Catalysed by 4-(gamma-glutamylamino)butanal dehydrogenase: EXN22_14290. Alternatively: gamma-Glutamyl-gamma-aminobutyraldehyde + NADP+ + H2O <=> 4-(L-gamma-Glutamylamino)butanoate + NADPH + H+ (R07418, EC 1.2.1.99). Catalysed by 4-(gamma-glutamylamino)butanal dehydrogenase: EXN22_14290.
(4) 4-(L-gamma-Glutamylamino)butanoate => 4-Aminobutanoate. Reaction R07419. No gene is listed for this step.

Reaction sequence 5 (genes listed for only part of it):
(1) L-Arginine => Agmatine. L-Arginine <=> Agmatine + CO2 (R00566, EC 4.1.1.19). Catalysed by arginine decarboxylase: EXN22_10405; arginine decarboxylase: speA (EXN22_04515).
(2) Agmatine => Putrescine. Agmatine + H2O <=> Putrescine + Urea (R01157, EC 3.5.3.11). Catalysed by agmatinase: speB (EXN22_10735).
(3) New starting compound: S-Adenosyl-L-methionine => S-Adenosylmethioninamine. Reaction R00178. No gene is listed for this step.
(4) S-Adenosylmethioninamine + Putrescine => Spermidine. Reaction R01920. No gene is listed for this step.

Reaction sequence 6 (genes listed for only part of it):
(1) Putrescine => N-Acetylputrescine. Reaction R01156. No gene is listed for this step.
(2) N-Acetylputrescine => N4-Acetylaminobutanal. N-Acetylputrescine + H2O + Oxygen <=> N4-Acetylaminobutanal + Ammonia + Hydrogen peroxide (R04025, EC 1.4.3.4). Catalysed by monoamine oxidase: EXN22_03565.
(3) N4-Acetylaminobutanal => 4-Acetamidobutanoate. N4-Acetylaminobutanal + NAD+ + H2O <=> 4-Acetamidobutanoate + NADH + H+ (R05050, EC 1.2.1.3). Catalysed by aldehyde dehydrogenase (NAD+): EXN22_14845.
(4) 4-Acetamidobutanoate => 4-Aminobutanoate. Reaction R01987. No gene is listed for this step.

Further reactions:
(S)-1-Pyrroline-5-carboxylate <=> L-Proline. L-Proline + NAD+ <=> (S)-1-Pyrroline-5-carboxylate + NADH + H+ (R01248, EC 1.5.1.2). Catalysed by pyrroline-5-carboxylate reductase: EXN22_02885.
L-Ornithine => Putrescine. L-Ornithine <=> Putrescine + CO2 (R00670, EC 4.1.1.17). Catalysed by ornithine decarboxylase: EXN22_06160.
4-Guanidinobutanamide => 4-Guanidinobutanoate. 4-Guanidinobutanamide + H2O <=> 4-Guanidinobutanoate + Ammonia (R03180, EC 3.5.1.4). Catalysed by amidase: EXN22_11865, EXN22_21215.
4-Guanidinobutanoate <=> 4-Aminobutanoate. 4-Guanidinobutanoate + H2O <=> 4-Aminobutanoate + Urea (R01990, EC 3.5.3.7). Catalysed by guanidinobutyrase: speB (EXN22_08655).
L-Arginine => 5-Guanidino-2-oxopentanoate. L-Arginine + Pyruvate <=> 5-Guanidino-2-oxopentanoate + L-Alanine (R08197, EC 2.6.1.84). Catalysed by arginine:pyruvate transaminase: EXN22_14850, EXN22_15085.
5-Guanidino-2-oxopentanoate => 4-Guanidinobutanal. 5-Guanidino-2-oxopentanoate <=> 4-Guanidinobutanal + CO2 (R03178, EC 4.1.1.75). Catalysed by 5-guanidino-2-oxopentanoate decarboxylase: EXN22_14855.
4-Guanidinobutanal => 4-Guanidinobutanoate. 4-Guanidinobutanal + NAD+ + H2O <=> 4-Guanidinobutanoate + NADH + H+ (R03177, EC 1.2.1.54). Catalysed by 4-guanidinobutyraldehyde dehydrogenase / NAD-dependent aldehyde dehydrogenase: EXN22_00850, EXN22_00945.
Agmatine => N-Carbamoylputrescine. Agmatine + H2O <=> N-Carbamoylputrescine + Ammonia (R01416, EC 3.5.3.12). Catalysed by agmatine deiminase: aguA (EXN22_26125), EXN22_11330, EXN22_11345.
N-Carbamoylputrescine => Putrescine. N-Carbamoylputrescine + H2O <=> Putrescine + CO2 + Ammonia (R01152, EC 3.5.1.53). Catalysed by N-carbamoylputrescine amidase: aguB (EXN22_11340).
4-Aminobutyraldehyde => 4-Aminobutanoate. 4-Aminobutyraldehyde + NADP+ + H2O <=> 4-Aminobutanoate + NADPH + H+ (R01986, EC 1.2.1.3). Catalysed by aldehyde dehydrogenase (NAD+): EXN22_14845.
4-Aminobutyraldehyde => 4-Aminobutanoate. 4-Aminobutyraldehyde + NAD+ + H2O <=> 4-Aminobutanoate + NADH + H+ (R02549, EC 1.2.1.19, 1.2.1.3, 1.2.1.-). Catalysed by aldehyde dehydrogenase (NAD+): EXN22_14845; aminobutyraldehyde dehydrogenase: EXN22_07140; 4-guanidinobutyraldehyde dehydrogenase / NAD-dependent aldehyde dehydrogenase: EXN22_00850, EXN22_00945.
Putrescine => 4-Aminobutyraldehyde. Putrescine + Pyruvate <=> 4-Aminobutyraldehyde + L-Alanine (R08714, EC 2.6.1.113). Catalysed by putrescine---pyruvate transaminase: EXN22_00315, EXN22_14280.
Carboxyspermidine => Spermidine. Carboxyspermidine <=> Spermidine + CO2 (R09081, EC 4.1.1.96). Catalysed by carboxynorspermidine decarboxylase: nspC (EXN22_16955).
Spermidine => 4-Aminobutyraldehyde. Spermidine + Oxygen + H2O <=> 1,3-Diaminopropane + 4-Aminobutyraldehyde + Hydrogen peroxide (R01914, EC 1.5.99.6). Catalysed by spermidine dehydrogenase: EXN22_07135.
Spermidine => 4-Aminobutyraldehyde. Spermidine + Acceptor + H2O <=> 1,3-Diaminopropane + 4-Aminobutyraldehyde + Reduced acceptor (R01915, EC 1.5.99.6). Catalysed by spermidine dehydrogenase: EXN22_07135.
Creatinine => N-Methylhydantoin. Creatinine + H2O <=> N-Methylhydantoin + Ammonia (R02922, EC 3.5.4.21). Catalysed by cytosine/creatinine deaminase: EXN22_12875.
L-Glutamate 5-semialdehyde => L-Glutamate. L-Glutamate 5-semialdehyde + NAD+ + H2O <=> L-Glutamate + NADH + H+ (R00245, EC 1.2.1.88). Catalysed by RHH-type transcriptional regulator, proline utilization regulon repressor / proline dehydrogenase / delta 1-pyrroline-5-carboxylate dehydrogenase: putA.
(S)-1-Pyrroline-5-carboxylate => L-Glutamate. (S)-1-Pyrroline-5-carboxylate + NAD+ + 2 H2O <=> L-Glutamate + NADH + H+ (R00707, EC 1.2.1.88). Catalysed by RHH-type transcriptional regulator, proline utilization regulon repressor / proline dehydrogenase / delta 1-pyrroline-5-carboxylate dehydrogenase: putA.
L-1-Pyrroline-3-hydroxy-5-carboxylate => Hydroxyproline. Hydroxyproline + NAD+ <=> L-1-Pyrroline-3-hydroxy-5-carboxylate + NADH + H+ (R03291, EC 1.5.1.2). Catalysed by pyrroline-5-carboxylate reductase: EXN22_02885.
L-1-Pyrroline-3-hydroxy-5-carboxylate => Hydroxyproline. Hydroxyproline + NADP+ <=> L-1-Pyrroline-3-hydroxy-5-carboxylate + NADPH + H+ (R03293, EC 1.5.1.2). Catalysed by pyrroline-5-carboxylate reductase: EXN22_02885.
L-4-Hydroxyglutamate semialdehyde => L-erythro-4-Hydroxyglutamate. L-erythro-4-Hydroxyglutamate + NADH + H+ <=> L-4-Hydroxyglutamate semialdehyde + NAD+ + H2O (R05051, EC 1.2.1.88). Catalysed by RHH-type transcriptional regulator, proline utilization regulon repressor / proline dehydrogenase / delta 1-pyrroline-5-carboxylate dehydrogenase: putA.
L-erythro-4-Hydroxyglutamate => (4R)-4-Hydroxy-2-oxoglutarate. L-erythro-4-Hydroxyglutamate + 2-Oxoglutarate <=> (4R)-4-Hydroxy-2-oxoglutarate + L-Glutamate (R05052, EC 2.6.1.1). Catalysed by aspartate aminotransferase: EXN22_08830.
L-1-Pyrroline-3-hydroxy-5-carboxylate => L-erythro-4-Hydroxyglutamate. L-1-Pyrroline-3-hydroxy-5-carboxylate + NAD+ + 2 H2O <=> L-erythro-4-Hydroxyglutamate + NADH + H+ (R04444, EC 1.2.1.88). Catalysed by RHH-type transcriptional regulator, proline utilization regulon repressor / proline dehydrogenase / delta 1-pyrroline-5-carboxylate dehydrogenase: putA.
L-1-Pyrroline-3-hydroxy-5-carboxylate => L-erythro-4-Hydroxyglutamate. L-1-Pyrroline-3-hydroxy-5-carboxylate + NADP+ + 2 H2O <=> L-erythro-4-Hydroxyglutamate + NADPH + H+ (R04445, EC 1.2.1.88). Catalysed by RHH-type transcriptional regulator, proline utilization regulon repressor / proline dehydrogenase / delta 1-pyrroline-5-carboxylate dehydrogenase: putA.
L-Ornithine <=> L-Proline. L-Ornithine <=> L-Proline + Ammonia (R00671, EC 4.3.1.12). Catalysed by ornithine cyclodeaminase: EXN22_10180.
Peptide => L-Proline. Peptide + H2O <=> L-Proline + Peptide (R00135, EC 3.4.11.5). Catalysed by proline iminopeptidase: pip (EXN22_03345), EXN22_13060.
trans-3-Hydroxy-L-proline => 1-Pyrroline-2-carboxylate. trans-3-Hydroxy-L-proline <=> 1-Pyrroline-2-carboxylate + H2O (R04374, EC 4.2.1.77). Catalysed by trans-L-3-hydroxyproline dehydratase: EXN22_15870.
Carboxynorspermidine => Norspermidine. Carboxynorspermidine <=> Norspermidine + CO2 (R09082, EC 4.1.1.96). Catalysed by carboxynorspermidine decarboxylase: nspC.
cis-3-Hydroxy-L-proline => 1-Pyrroline-2-carboxylate. cis-3-Hydroxy-L-proline <=> 1-Pyrroline-2-carboxylate + H2O (R11625, EC 4.2.1.171). Catalysed by cis-L-3-hydroxyproline dehydratase: EXN22_15850.

This pathway is Arginine and proline metabolism - Pseudomonas tructae.
KEGG pathway ptk00330
Class: Metabolism > Amino acid metabolism

Modules complete in this genome:
Proline biosynthesis, glutamate => proline (M00015)
Arginine succinyltransferase pathway, arginine => glutamate (M00879)
Proline degradation, proline => glutamate (M00970)
